# Lipid metabolism > lipid trafficking > endoplasmic reticulum-plastid lipid transfer > phospholipid transverse translocation > ALA-ALIS flippase complex > regulatory component ALIS

Organism: Trochodendron aralioides
Source: MapMan bin assignment (PLAZA 5.0)

Genes assigned to this bin (5):
- TAR374G0566
- TAR374G1194
- TAR507G0002
- TAR512G0001
- TAR624G1096

Identifier: 5.8.2.1.1.2
Parent bin: Lipid metabolism > lipid trafficking > endoplasmic reticulum-plastid lipid transfer > phospholipid transverse translocation > ALA-ALIS flippase complex
